Organism: Eucalyptus grandis
Source: MapMan bin assignment (PLAZA 5.0)

Genes assigned to this bin (1):
- LOC104433007 (PHD finger protein MALE STERILITY 1)

MapMan bin: Cell wall organisation > sporopollenin > biosynthesis > transcriptional regulator (MS1)
Identifier: 21.8.1.1
Parent bin: Cell wall organisation > sporopollenin > biosynthesis
